Tricarboxylic acid cycle in Sphingobacterium wenxiniae

Class: Carbohydrate metabolism. Proteins placed by automatic annotation (unreviewed entries).

Sub-pathway: (S)-malate from fumarate
Step 1 of 1: fumarate hydratase (EC 4.2.1.2). Genes: fumC (SAMN05660206_103118, A0A1I6R604)
  (S)-malate = fumarate + H2O [RHEA:12460]

Sub-pathway: oxaloacetate from (S)-malate (quinone route)
Step 1 of 1: malate dehydrogenase (quinone) (EC 1.1.5.4). Genes: mqo (SAMN05660206_102465, A0A1I6QQ86)
  (S)-malate + a quinone = a quinol + oxaloacetate [RHEA:46012]

Sub-pathway: isocitrate from oxaloacetate
Step 1 of 2: citrate synthase (unknown stereospecificity) (EC 2.3.3.16); citrate (Si)-synthase (EC 2.3.3.1). Genes: SAMN05660206_11239 (A0A1I6VAQ6)
  oxaloacetate + acetyl-CoA + H2O = citrate + CoA + H(+) [RHEA:16845]
Step 2 of 2: aconitate hydratase (EC 4.2.1.3). Genes: SAMN05660206_101329 (A0A1I6P8C0)
  citrate = D-threo-isocitrate [RHEA:10336]

Sub-pathway: succinate from succinyl-CoA (ligase route)
Step 1 of 1: succinate--CoA ligase (ADP-forming) (EC 6.2.1.5); succinate--CoA ligase (GDP-forming) (EC 6.2.1.4). Genes: sucD (SAMN05660206_11378, A0A1I6VG19), sucC (SAMN05660206_1144, A0A1I6VHG1)
  succinate + ATP + CoA = succinyl-CoA + ADP + phosphate [RHEA:17661]
  GTP + succinate + CoA = succinyl-CoA + GDP + phosphate [RHEA:22120]
